Organism: Pseudoroseicyclus aestuarii. Proteins placed by automatic annotation (unreviewed entries).

Sub-pathway: L-glutamate 5-semialdehyde from L-glutamate
Step 1 of 2: glutamate 5-kinase (EC 2.7.2.11). Genes: proB (DFP88_101814, A0A318TCU9)
  L-glutamate + ATP = L-glutamyl 5-phosphate + ADP [RHEA:14877]
Step 2 of 2: glutamate-5-semialdehyde dehydrogenase (EC 1.2.1.41). Genes: proA (DFP88_101813, A0A318T2C3)
  L-glutamate 5-semialdehyde + phosphate + NADP(+) = L-glutamyl 5-phosphate + NADPH + H(+) [RHEA:19541]

Sub-pathway: L-proline from L-glutamate 5-semialdehyde
Step 1 of 1: pyrroline-5-carboxylate reductase (EC 1.5.1.2). Genes: proC (DFP88_103493, A0A318SV10)
  L-proline + NADP(+) = (S)-1-pyrroline-5-carboxylate + NADPH + 2 H(+) [RHEA:14109]
  L-proline + NAD(+) = (S)-1-pyrroline-5-carboxylate + NADH + 2 H(+) [RHEA:14105]

Pathway: L-proline biosynthesis (amino-acid biosynthesis) in Pseudoroseicyclus aestuarii.
